L-phenylalanine degradation in Komagataella phaffii GS115

Class: Amino-acid degradation. Proteins placed by automatic annotation (unreviewed entries).

Other members. Genes: PAS_chr4_0335 (C4R7K2)
